Pyrimidine metabolism - Clostridium scindens
KEGG pathway csci00240
Organism: Clostridium scindens (Prokaryotes > Bacteria > Clostridia > Lachnoclostridium)
Projected from a reference pathway through KEGG orthologs, so not all of it need apply to this organism.
Class: Metabolism > Nucleotide metabolism

De novo pyrimidine biosynthesis, glutamine (+ PRPP) => UMP (module M00051, complete in this genome):
1. L-Glutamine => Carbamoyl phosphate. 2 ATP + L-Glutamine + HCO3- + H2O <=> 2 ADP + Orthophosphate + L-Glutamate + Carbamoyl phosphate (R00575, EC 6.3.5.5). Catalysed by carbamoyl-phosphate synthase large subunit: carB_1 (HDCHBGLK_01948), carB_2 (HDCHBGLK_02758); carbamoyl-phosphate synthase small subunit: carA (HDCHBGLK_02757).
2. Carbamoyl phosphate => N-Carbamoyl-L-aspartate. Carbamoyl phosphate + L-Aspartate <=> Orthophosphate + N-Carbamoyl-L-aspartate (R01397, EC 2.1.3.2). Catalysed by aspartate carbamoyltransferase catalytic subunit: pyrB (HDCHBGLK_02871); aspartate carbamoyltransferase regulatory subunit: pyrI (HDCHBGLK_02870).
3. N-Carbamoyl-L-aspartate <=> (S)-Dihydroorotate. (S)-Dihydroorotate + H2O <=> N-Carbamoyl-L-aspartate (R01993, EC 3.5.2.3). Catalysed by dihydroorotase: pyrC (HDCHBGLK_02207).
4. (S)-Dihydroorotate <=> Orotate. (S)-Dihydroorotate + NAD+ <=> Orotate + H+ + NADH (R01869, EC 1.3.1.14). Catalysed by dihydroorotate dehydrogenase electron transfer subunit: pyrK (HDCHBGLK_02209); dihydroorotate dehydrogenase (NAD+) catalytic subunit: pyrD (HDCHBGLK_02210).
5. Orotate + 5-Phospho-alpha-D-ribose 1-diphosphate <=> Orotidine 5'-phosphate. Orotidine 5'-phosphate + Diphosphate <=> Orotate + 5-Phospho-alpha-D-ribose 1-diphosphate (R01870, EC 2.4.2.10). Catalysed by orotate phosphoribosyltransferase: pyrE_1 (HDCHBGLK_02211).
6. Orotidine 5'-phosphate => UMP. Orotidine 5'-phosphate <=> UMP + CO2 (R00965, EC 4.1.1.23). Catalysed by orotidine-5'-phosphate decarboxylase: pyrF (HDCHBGLK_02208).

Pyrimidine deoxyribonucleotide biosynthesis, UDP => dTTP (module M00938, partly present):
1. UDP => dUDP. dUDP + Thioredoxin disulfide + H2O <=> Thioredoxin + UDP (R02018, EC 1.17.4.1). Catalysed by ribonucleoside-diphosphate reductase alpha chain: nrdE1 (HDCHBGLK_02477); ribonucleoside-diphosphate reductase beta chain: nrdB (HDCHBGLK_02478).
2. dUDP <=> dUTP. Reaction R02331. No gene is listed for this step.
3. dUTP => dUMP. dUTP + H2O <=> dUMP + Diphosphate (R02100, EC 3.6.1.23). Catalysed by dUTP diphosphatase: dut_1 (HDCHBGLK_00858), dut_2 (HDCHBGLK_03294).
4. dUMP => dTMP. dUMP + 5,10-Methylenetetrahydrofolate <=> Dihydrofolate + dTMP (R02101, EC 2.1.1.45). Catalysed by thymidylate synthase: thyA1 (HDCHBGLK_03398). Alternatively: 5,10-Methylenetetrahydrofolate + dUMP + NADPH + H+ <=> Tetrahydrofolate + dTMP + NADP+ (R06613, EC 2.1.1.148). Catalysed by thymidylate synthase (FAD): thyX (HDCHBGLK_00857).
5. dTMP => dTDP. Reaction R02094. No gene is listed for this step.
6. dTDP <=> dTTP. Reaction R02093. No gene is listed for this step.

Pyrimidine ribonucleotide biosynthesis, UMP => UDP/UTP,CDP/CTP (module M00052, partly present):
1. UMP <=> UDP. ATP + UMP <=> ADP + UDP (R00158, EC 2.7.4.22). Catalysed by uridylate kinase: pyrH (HDCHBGLK_02748), HDCHBGLK_03728.
2. UDP <=> UTP. Reaction R00156. No gene is listed for this step.
3. UTP => CTP. ATP + UTP + Ammonia <=> ADP + Orthophosphate + CTP (R00571, EC 6.3.4.2). Catalysed by CTP synthase: pyrG (HDCHBGLK_00054). Alternatively: ATP + UTP + L-Glutamine + H2O <=> ADP + Orthophosphate + CTP + L-Glutamate (R00573, EC 6.3.4.2). Catalysed by CTP synthase: pyrG.
4. CTP <=> CDP. Reaction R00570. No gene is listed for this step.

Further reactions:
5,6-Dihydrouracil <=> 3-Ureidopropionate. 5,6-Dihydrouracil + H2O <=> 3-Ureidopropionate (R02269, EC 3.5.2.2). Catalysed by dihydropyrimidinase: HDCHBGLK_02488.
(R)-5,6-Dihydrothymine <=> (R)-3-Ureidoisobutyrate. (R)-5,6-Dihydrothymine + H2O <=> (R)-3-Ureidoisobutyrate (R03055, EC 3.5.2.2). Catalysed by dihydropyrimidinase: HDCHBGLK_02488.
Uracil => UMP. UMP + Diphosphate <=> Uracil + 5-Phospho-alpha-D-ribose 1-diphosphate (R00966, EC 2.4.2.9). Catalysed by uracil phosphoribosyltransferase: upp (HDCHBGLK_01035).
UMP => Uridine. UMP + H2O <=> Uridine + Orthophosphate (R00963, EC 3.1.3.5). Catalysed by 5'/3'-nucleotidase: surE (HDCHBGLK_01531).
Uridine => UMP. ATP + Uridine <=> ADP + UMP (R00964, EC 2.7.1.48). Catalysed by uridine kinase: udk (HDCHBGLK_02812).
Uracil <=> Pseudouridine 5'-phosphate. Uracil + D-Ribose 5-phosphate <=> Pseudouridine 5'-phosphate + H2O (R01055, EC 4.2.1.70). Catalysed by pseudouridylate synthase: psuG (HDCHBGLK_00483).
Uridine => UMP. UTP + Uridine <=> UDP + UMP (R00967). Catalysed by uridine kinase: udk.
Uridine => UMP. GTP + Uridine <=> GDP + UMP (R00968, EC 2.7.1.48). Catalysed by uridine kinase: udk.
Uridine => UMP. ITP + Uridine <=> IDP + UMP (R00970). Catalysed by uridine kinase: udk.
Uridine <=> Uracil. Uridine + Orthophosphate <=> Uracil + alpha-D-Ribose 1-phosphate (R01876, EC 2.4.2.3). Catalysed by uridine phosphorylase: udp (HDCHBGLK_02843).
Uridine => UMP. dGTP + Uridine <=> dGDP + UMP (R01880). Catalysed by uridine kinase: udk.
Uridine => UMP. dTTP + Uridine <=> dTDP + UMP (R02097). Catalysed by uridine kinase: udk.
Uridine => UMP. dCTP + Uridine <=> dCDP + UMP (R02327). Catalysed by uridine kinase: udk.
Uridine => UMP. dUTP + Uridine <=> dUDP + UMP (R02332). Catalysed by uridine kinase: udk.
dUMP => Deoxyuridine. dUMP + H2O <=> Deoxyuridine + Orthophosphate (R02102, EC 3.1.3.5). Catalysed by 5'/3'-nucleotidase: surE.
Deoxyuridine <=> Uracil. Deoxyuridine + Orthophosphate <=> Uracil + 2-Deoxy-D-ribose 1-phosphate (R02484, EC 2.4.2.3). Catalysed by uridine phosphorylase: udp.
dTMP => Thymidine. dTMP + H2O <=> Thymidine + Orthophosphate (R01569, EC 3.1.3.5). Catalysed by 5'/3'-nucleotidase: surE.
dTTP => dTMP. dTTP + H2O <=> dTMP + Diphosphate (R11323, EC 3.6.1.-). Catalysed by nucleoside triphosphate pyrophosphatase: maf (HDCHBGLK_03089).
UTP => UMP. UTP + H2O <=> UMP + Diphosphate (R00662, EC 3.6.1.-). Catalysed by nucleoside triphosphate pyrophosphatase: maf.
UTP => dUTP. UTP + Formate <=> dUTP + CO2 + H2O (R11635, EC 1.1.98.6). Catalysed by ribonucleoside-triphosphate reductase (formate): nrdD_1 (HDCHBGLK_00249), nrdD_2 (HDCHBGLK_00956).
CTP => CMP. CTP + H2O <=> CMP + Diphosphate (R00515, EC 3.6.1.-). Catalysed by nucleoside triphosphate pyrophosphatase: maf.
Cytidine => CMP. ATP + Cytidine <=> ADP + CMP (R00513, EC 2.7.1.48). Catalysed by uridine kinase: udk.
CMP => Cytidine. CMP + H2O <=> Cytidine + Orthophosphate (R00511, EC 3.1.3.5). Catalysed by 5'/3'-nucleotidase: surE.
Cytidine => CMP. UTP + Cytidine <=> UDP + CMP (R00516). Catalysed by uridine kinase: udk.
CMP <=> CDP. ATP + CMP <=> ADP + CDP (R00512, EC 2.7.4.25). Catalysed by CMP/dCMP kinase: cmk_6 (HDCHBGLK_03208).
CDP => dCDP. dCDP + Thioredoxin disulfide + H2O <=> Thioredoxin + CDP (R02024, EC 1.17.4.1). Catalysed by ribonucleoside-diphosphate reductase alpha chain: nrdE1; ribonucleoside-diphosphate reductase beta chain: nrdB.
dCMP => dUMP. dCMP + H2O <=> dUMP + Ammonia (R01663, EC 3.5.4.12). Catalysed by dCMP deaminase: tadA_2 (HDCHBGLK_01034).
dCMP => Deoxycytidine. dCMP + H2O <=> Deoxycytidine + Orthophosphate (R01664, EC 3.1.3.5). Catalysed by 5'/3'-nucleotidase: surE.
dCMP <=> dCDP. ATP + dCMP <=> ADP + dCDP (R01665, EC 2.7.4.25). Catalysed by CMP/dCMP kinase: cmk_6.
Deoxycytidine => Deoxyuridine. Deoxycytidine + H2O <=> Deoxyuridine + Ammonia (R02485, EC 3.5.4.5). Catalysed by cytidine deaminase: cdd (HDCHBGLK_02846).
Cytidine => CMP. GTP + Cytidine <=> GDP + CMP (R00517, EC 2.7.1.48). Catalysed by uridine kinase: udk.
Cytidine => CMP. dATP + Cytidine <=> dADP + CMP (R01548). Catalysed by uridine kinase: udk.
Cytidine => Uridine. Cytidine + H2O <=> Uridine + Ammonia (R01878, EC 3.5.4.5). Catalysed by cytidine deaminase: cdd.
Cytidine => CMP. dGTP + Cytidine <=> dGDP + CMP (R02091). Catalysed by uridine kinase: udk.
Cytidine => CMP. dCTP + Cytidine <=> dCDP + CMP (R02371). Catalysed by uridine kinase: udk.
Cytidine => CMP. dUTP + Cytidine <=> dUDP + CMP (R02372). Catalysed by uridine kinase: udk.
CTP => dCTP. CTP + Formate <=> dCTP + CO2 + H2O (R11636, EC 1.1.98.6). Catalysed by ribonucleoside-triphosphate reductase (formate): nrdD_1, nrdD_2.
3'-UMP => Uridine. 3'-UMP + H2O <=> Uridine + Orthophosphate (R01877, EC 3.1.3.6). Catalysed by 5'/3'-nucleotidase: surE.
3'-CMP => Cytidine. 3'-CMP + H2O <=> Cytidine + Orthophosphate (R02370, EC 3.1.3.6). Catalysed by 5'/3'-nucleotidase: surE.

Compounds on the reference map, across all species:
UDP; DNA; RNA; CMP; CTP; L-Glutamine; UTP; Urea; beta-Alanine; UMP; Uracil; CDP; 5-Phospho-alpha-D-ribose 1-diphosphate; Carbamoyl phosphate; Thymine; Thymidine; 3-Oxopropanoate; dCMP; Orotate; Uridine; (S)-Dihydroorotate; dTDP; dTMP; dUMP; Cytosine; Malonate; 5,6-Dihydrouracil; N-Carbamoyl-L-aspartate; dCTP; dTTP; dUTP; Cytidine; Deoxyuridine; 2-Deoxy-D-ribose 1-phosphate; dCDP; Barbiturate; Deoxycytidine; 3',5'-Cyclic CMP; 3-Hydroxypropanoate; Orotidine 5'-phosphate; Pseudouridine 5'-phosphate; (R)-3-Amino-2-methylpropanoate; dUDP; 3'-UMP; Carbamate; Pseudouridine; Methylmalonate; 2',3'-Cyclic CMP; 2',3'-Cyclic UMP; 5-Methylcytosine; 3-Ureidopropionate; 5-Hydroxymethyldeoxycytidylate; 5-Methylbarbiturate; 3'-CMP; P1,P4-Bis(5'-uridyl) tetraphosphate; 2'-Deoxy-5-hydroxymethylcytidine-5'-diphosphate; 2'-Deoxy-5-hydroxymethylcytidine-5'-triphosphate; 3-Oxo-3-ureidopropanoate; (Z)-3-Ureidoacrylate peracid; (Z)-3-Peroxyaminoacrylate; Aminoacrylate; Ureidoacrylate; 3-Oxo-3-ureidoisobutyrate; (R)-5,6-Dihydrothymine; (R)-3-Ureidoisobutyrate; 3',5'-Cyclic UMP

Modules complete in this genome:
De novo pyrimidine biosynthesis, glutamine (+ PRPP) => UMP (M00051)

Related pathways:
Pentose phosphate pathway; Arginine biosynthesis; Alanine, aspartate and glutamate metabolism; Valine, leucine and isoleucine degradation; beta-Alanine metabolism
